RNA processing > RNA 3'-end processing > snRNA maturation > DSP snRNA processing complex > nuclease component CPSF73-I
Trifolium pratense, MapMan bin assignment (PLAZA 5.0)

Identifier: 16.3.2.1.5
Parent bin: RNA processing > RNA 3'-end processing > snRNA maturation > DSP snRNA processing complex

Genes assigned to this bin (1):
- TPR.G35593
